One subsystem of 2742142.6 (emmamglass/ProbioticsAndWomensHealth), a genome-scale metabolic model of Staphylococcus singaporensis: 13 reactions and 20 genes.
The model file names no subsystems; reactions are grouped by the subsystem or pathway that their identifiers have in BiGG, VMH, KEGG or MetaCyc, so a group may be only a fragment of its pathway.
Identifiers like suh:SAMSHR1132_02150 are KEGG genes, often of other species, which seem to stand in for this genome's matching genes.

1. Protein-N(pai)-phosphohistidine:sugar N(pai)-phosphotransferase, EC 2.7.1.69
   Dulcose + Protein N-pros-phosphohistidine ⇌ Galactitol 1-phosphate + Protein histidine  (cytosol)
   Genes: suh:SAMSHR1132_02150 or suh:SAMSHR1132_02130 or sau:SA0237

2. Protein-N(pai)-phosphohistidine:sugar N(pai)-phosphotransferase, EC 2.7.1.69
   beta-Lactose + Protein N-pros-phosphohistidine ⇌ Lactose-6-phosphate + Protein histidine  (cytosol)
   Genes: suh:SAMSHR1132_20230 or suh:SAMSHR1132_20220

3. Lactose 6-phosphate 6-phosphogalactohydrolase, EC 3.2.1.85
   H2O + Lactose-6-phosphate ⇌ beta-D-Glucose + 6-Phospho-D-galactose  (cytosol)
   Genes: suh:SAMSHR1132_20210

4. D-Galactose 6-phosphate ketol-isomerase, EC 5.3.1.26
   6-Phospho-D-galactose ⇌ D-Tagatose 6-phosphate  (cytosol)
   Genes: suh:SAMSHR1132_20260 or sau:SA1997

5. CTP:D-Tagatose 6-phosphate 1-phosphotransferase, EC 2.7.1.11
   CTP + D-Tagatose 6-phosphate ⇌ CDP + D-Tagatose 1,6-biphosphate + H+  (cytosol)
   Genes: sah:SaurJH1_1789

6. ITP:D-Tagatose 6-phosphate 1-phosphotransferase, EC 2.7.1.11
   ITP + D-Tagatose 6-phosphate ⇌ IDP + H+ + D-Tagatose 1,6-biphosphate  (cytosol)
   Genes: sah:SaurJH1_1789

7. UTP:D-Tagatose 6-phosphate 1-phosphotransferase, EC 2.7.1.11
   UTP + D-Tagatose 6-phosphate ⇌ UDP + H+ + D-Tagatose 1,6-biphosphate  (cytosol)
   Genes: sah:SaurJH1_1789

8. ATP:D-tagatose-6-phosphate 1-phosphotransferase, EC 2.7.1.11, 2.7.1.144, 2.7.1.56
   ATP + D-Tagatose 6-phosphate ⇌ ADP + H+ + D-Tagatose 1,6-biphosphate  (cytosol)
   Genes: sah:SaurJH1_1789 or suh:SAMSHR1132_20250

9. D-Tagatose 1,6-Bisphosphate D-Glyceraldehyde-3-Phosphate-Lyase (Glycerone-Phosphate-Forming), EC 4.1.2.40
   D-Tagatose 1,6-biphosphate ⇌ Glycerone-phosphate + Glyceraldehyde3-phosphate  (cytosol)
   Genes: sau:SA1994

10. 4-epimerase, EC 5.1.3.2
   UDP-glucose ⇌ UDP-galactose  (cytosol)
   Genes: cdiv:CPM_0046 or baco:OXB_0094 or suh:SAMSHR1132_01360 or suh:SAMSHR1132_01040 or puv:PUV_23990 or dtm:BJL86_2650

11. Stachyose Fructohydrolase, EC 3.2.1.26
   Stachyose + H2O ⇌ Manninotriose + D-Fructose  (cytosol)
   Genes: suh:SAMSHR1132_18630

12. Sucrose Alpha-Glucohydrolase, EC 3.2.1.10, 3.2.1.20, 3.2.1.26
   H2O + Sucrose ⇌ D-Fructose + ALPHA-D-GLUCOSE  (cytosol)
   Genes: suh:SAMSHR1132_18630 or suh:SAMSHR1132_13460 or dco:SAMEA4475696_1400

13. Raffinose Fructohydrolase, EC 3.2.1.26
   Melitose + H2O ⇌ Melibiose + D-Fructose  (cytosol)
   Genes: suh:SAMSHR1132_18630

Subsystem: Galactose metabolism